One subsystem of Gut microbiome atlas model msp_1858, a genome-scale metabolic model of unclassified Clostridiales 2 (metagenomic species pangenome msp_1858): 4 reactions.
The model file names no subsystems; reactions are grouped by the subsystem or pathway that their identifiers have in BiGG, VMH, KEGG or MetaCyc, so a group may be only a fragment of its pathway.

- NAD + Sorbitol ⇌ NADH + H+ + D-Fructose in the cytosol. D-Glucitol:NAD+ 2-oxidoreductase (EC 1.1.1.14, 1.1.1.15), no gene assigned.
- L-Fuculose1-phosphate ⇌ Glycerone-phosphate + L-Lactaldehyde in the cytosol. L-Fuculose-1-phosphate lactaldehyde-lyase (EC 4.1.2.17), no gene assigned.
- D-fructose-1-phosphate → Glycerone-phosphate + D-Glyceraldehyde in the cytosol. D-Fructose 1-phosphate D-glyceraldehyde-3-phosphate-lyase (EC 4.1.2.13), no gene assigned.
- H+ + D-Mannose + Protein N-pros-phosphohistidine → D-mannose-6-phosphate + Protein histidine in the cytosol. Protein-N(pai)-phosphohistidine:sugar N(pai)-phosphotransferase (EC 2.7.1.69), no gene assigned.

Subsystem: Fructose and mannose metabolism